Organism: Microdochium bolleyi. Proteins placed by automatic annotation (unreviewed entries).

Sub-pathway: GMP from XMP (L-Gln route)
Step 1 of 1: GMP synthase (glutamine-hydrolyzing) (EC 6.3.5.2). Genes: Micbo1qcDRAFT_232397 (A0A136J655)
  XMP + L-glutamine + ATP + H2O = GMP + L-glutamate + AMP + diphosphate + 2 H(+) [RHEA:11680]

Pathway: GMP biosynthesis (purine metabolism) in Microdochium bolleyi.
